Organism: Sulfobacillus acidophilus TPY, genome GCA_000219855.1 (Clostridia); 8 of 12 orthologous groups of one pathway present.

- ribA, GTP cyclohydrolase II (COG0807; EC 3.5.4.25): TPY_0231 (AEJ38446.1, 400 aa)
  GTP + 4 H2O = 2,5-diamino-6-hydroxy-4-(5-phosphoribosylamino)-pyrimidine + formate + 2 phosphate + 3 H(+)
- ArfB, 2-amino-5-formylamino-6-ribosylaminopyrimidin-4-one 5'-monophosphate deformylase (COG1402; EC 3.5.1.102): TPY_1337 (AEJ39527.1, 265 aa), TPY_3432 (AEJ41584.1, 242 aa)
  2-amino-5-formylamino-6-(5-phospho-D-ribosylamino)pyrimidin-4(3H)-one + H2O = 2,5-diamino-6-(1-D-ribosylamino)pyrimidin-4(3H)-one 5'-phosphate + formate + H(+)
- RibD1, Diaminohydroxyphosphoribosylaminopyrimidine deaminase (COG0117; EC 3.5.4.26): TPY_0233 (AEJ38448.1, 369 aa)
  2,5-diamino-6-hydroxy-4-(5-phosphoribosylamino)-pyrimidine + H2O + H(+) = 5-amino-6-(5-phospho-D-ribosylamino)uracil + NH4(+)
- RibD2, 5-amino-6-(5-phosphoribosylamino)uracil reductase (COG1985; EC 1.1.1.193): TPY_0233 (AEJ38448.1, 369 aa)
  5-amino-6-(5-phospho-D-ribitylamino)uracil + NADP(+) = 5-amino-6-(5-phospho-D-ribosylamino)uracil + NADPH + H(+)
- RibB, 3,4-dihydroxy-2-butanone 4-phosphate synthase (COG0108; EC 4.1.99.12): TPY_0231 (AEJ38446.1, 400 aa), TPY_2203 (AEJ40371.1, 208 aa)
  D-ribulose 5-phosphate = (2S)-2-hydroxy-3-oxobutyl phosphate + formate + H(+)
- RibE, 6,7-dimethyl-8-ribityllumazine synthase (COG0054; EC 2.5.1.78): TPY_0230 (AEJ38445.1, 153 aa)
  (2S)-2-hydroxy-3-oxobutyl phosphate + 5-amino-6-(D-ribitylamino)uracil = 6,7-dimethyl-8-(1-D-ribityl)lumazine + phosphate + 2 H2O + H(+)
- RibC, Riboflavin synthase (COG0307; EC 2.5.1.9): TPY_0232 (AEJ38447.1, 209 aa)
  2 6,7-dimethyl-8-(1-D-ribityl)lumazine + H(+) = 5-amino-6-(D-ribitylamino)uracil + riboflavin
- RibF1, FAD synthase (COG0196; EC 2.7.7.2): TPY_1697 (AEJ39878.1, 297 aa)
  FMN + ATP + H(+) = FAD + diphosphate
Not found in this genome: gch3 (COG2429), RibCA (COG1731), RifK (COG1339), RibL (COG0615)

Pathway or system: Riboflavin/FAD biosynthesis.
